Phospholipid biosynthesis I

Organism: Vitis vinifera
Source: Plant Reactome R-VVN-1119402; GO: phospholipid biosynthetic process (GO:0008654)

Inferred computationally, by protein orthology, from the curated rice pathway; names of forms and residue numbers follow that pathway's proteins.

Parent pathway: Fatty acid and lipid metabolism

Steps, following the curated links (steps without a link are placed after those that make their inputs):

Step 1. G3P from DHAP
DHAP + H+ + NAD(P)H => G3P + NAD(P)+
Takes place in: cytosol
Where:
  DHAP = glycerone phosphate(2-)
  G3P = sn-glycerol 3-phosphate(2-)

Step 2. Synthesis of 1-acyl-sn-glycerol-3-phosphate
G3P + acyl-CoA => 1-acyl LPA + CoA-SH
Takes place in: cytosol
Catalysed by: Vitvi03g00200 [endoplasmic reticulum membrane], glycerol-3-phosphate O-acyltransferase activity (EC 2.3.1.15)
Where:
  1-acyl LPA = 1-acyl-sn-glycerol 3-phosphate
  CoA-SH = coenzyme A(4-)

Step 3. Synthesis of phosphatidic acid
1-acyl LPA + acyl-CoA => PA + CoA-SH
Takes place in: cytosol
Catalysed by: Homologues of 1-acylglycerol-3-phosphate acyltransferase [endoplasmic reticulum membrane], 1-acylglycerol-3-phosphate O-acyltransferase activity (EC 2.3.1.51)
Where:
  PA = phosphatidate(2-)
  Homologues of 1-acylglycerol-3-phosphate acyltransferase = any of Vitvi07g02000, Vitvi08g01872
Leads to: step 4

Step 4. CDP-DAG synthesis
CTP [cytosol] + PA [cytosol] => CDP-DAG [endoplasmic reticulum membrane] + PPi [cytosol]
Catalysed by: Homologues of phosphatidate cytidylyltransferase [endoplasmic reticulum membrane], phosphatidate cytidylyltransferase activity (EC 2.7.7.41)
Where:
  CDP-DAG = CDP-diacylglycerol(2-)
  Homologues of phosphatidate cytidylyltransferase = any of Vitvi10g00174, Vitvi19g00570
Leads to: step 5
Leads on, in another pathway, to: CDP-diacylglycerol+glycerol-3-phosphate-->phosphatidylglycerol phosphate+CMP (in Cardiolipin biosynthesis)

Step 5. Synthesis of phosphatidylserine
L-Ser [cytosol] + CDP-DAG [endoplasmic reticulum membrane] => CMP [cytosol] + PS [endoplasmic reticulum membrane]
Catalysed by: Homologues of CDP-DAG-serine O-phosphatidyltransferase [endoplasmic reticulum membrane], CDP-diacylglycerol-serine O-phosphatidyltransferase activity (EC 2.7.8.8)
Where:
  L-Ser = L-serine zwitterion
  CMP = cytidine 5'-monophosphate(2-)
  PS = 3-sn-phosphatidyl-L-serine
  Homologues of CDP-DAG-serine O-phosphatidyltransferase = any of Vitvi17g00261, Vitvi01g00362

Step 6. Decarboxylation of phosphatidylserine
PS [mitochondrial inner membrane] => PE [mitochondrial inner membrane] + CO2 [mitochondrial matrix]
Catalysed by: Phosphatidylserine decarboxylase [mitochondrial inner membrane], phosphatidylserine decarboxylase activity (EC 4.1.1.65)
Where:
  PE = phosphatidylethanolamine zwitterion
  Phosphatidylserine decarboxylase = any of Vitvi02g00573, Vitvi12g01638

Step 7. Synthesis of 1-acyl-sn-glycerol-3-phosphate
acyl-CoA [chloroplast stroma] + G3P [chloroplast stroma] => 1-acyl-sn-glycerol-3-phosphate [chloroplast envelope] + CoA-SH [chloroplast stroma]
Catalysed by: Vitvi02g00785 [chloroplast stroma], glycerol-3-phosphate O-acyltransferase activity (EC 2.3.1.15)

Step 8. Synthesis of phosphatidic acid
1-acyl-sn-glycerol-3-phosphate [chloroplast envelope] + acyl-CoA [chloroplast stroma] => PA [chloroplast envelope] + CoA-SH [chloroplast stroma]
Catalysed by: 1-acylglycerol-3-phosphate O-acyltransferase [chloroplast envelope], 1-acylglycerol-3-phosphate O-acyltransferase activity (EC 2.3.1.51)
Where:
  1-acylglycerol-3-phosphate O-acyltransferase = any of Vitvi11g00704, Homologues of 1-acylglycerol-3-phosphate acyltransferase

Step 9. DHAP from G3P
G3P + NAD(P)+ => DHAP + H+ + NAD(P)H
Takes place in: cytosol
Catalysed by: Glycerol-3-phosphate dehydrogenase, glycerol-3-phosphate dehydrogenase [NAD(P)+] activity (EC 1.1.1.94)
Where:
  Glycerol-3-phosphate dehydrogenase = any of Vitvi14g01639, Homologues of Glycerol-3-phosphate dehydrogenase
  Homologues of Glycerol-3-phosphate dehydrogenase = any of Vitvi13g01613, Vitvi08g01950

Participating genes (16): Vitvi01g00362, Vitvi02g00573, Vitvi02g00785, Vitvi03g00200, Vitvi03g00370, Vitvi07g02000, Vitvi08g01872, Vitvi08g01950, Vitvi10g00174, Vitvi11g00704, Vitvi12g01638, Vitvi13g01613, Vitvi14g01639, Vitvi17g00261, Vitvi18g00915, Vitvi19g00570